Pathway: Valine, leucine and isoleucine biosynthesis - Spirosoma linguale
KEGG pathway sli00290
Organism: Spirosoma linguale (Prokaryotes > Bacteria > Bacteroidota > Spirosoma)
Genes are placed on KEGG's reference pathway by orthology. The organism may not use every step.
Class: Metabolism > Amino acid metabolism

[Valine/isoleucine biosynthesis, pyruvate => valine / 2-oxobutanoate => isoleucine (module M00019, complete in this genome)]
(1) Pyruvate => (S)-2-Acetolactate. (S)-2-Acetolactate + CO2 <=> 2 Pyruvate (R00226, EC 2.2.1.6). Catalysed by acetolactate synthase I/II/III large subunit: Slin_5914; acetolactate synthase I/III small subunit: Slin_5913.
(2) (S)-2-Acetolactate <=> 3-Hydroxy-3-methyl-2-oxobutanoic acid (R05071, EC 1.1.1.86). Catalysed by ketol-acid reductoisomerase: Slin_5912.
(3) 3-Hydroxy-3-methyl-2-oxobutanoic acid <=> (R)-2,3-Dihydroxy-3-methylbutanoate. (R)-2,3-Dihydroxy-3-methylbutanoate + NADP+ <=> 3-Hydroxy-3-methyl-2-oxobutanoic acid + NADPH + H+ (R04440, EC 1.1.1.86). Catalysed by ketol-acid reductoisomerase: Slin_5912.
* Alternative to steps 2-3: (S)-2-Acetolactate => (R)-2,3-Dihydroxy-3-methylbutanoate. (R)-2,3-Dihydroxy-3-methylbutanoate + NADP+ <=> (S)-2-Acetolactate + NADPH + H+ (R04439, EC 1.1.1.86). Catalysed by ketol-acid reductoisomerase: Slin_5912.
(4) (R)-2,3-Dihydroxy-3-methylbutanoate => 3-Methyl-2-oxobutanoic acid. (R)-2,3-Dihydroxy-3-methylbutanoate <=> 3-Methyl-2-oxobutanoic acid + H2O (R04441, EC 4.2.1.9). Catalysed by dihydroxy-acid dehydratase: Slin_5915.
(5) 3-Methyl-2-oxobutanoic acid => L-Valine. L-Valine + 2-Oxoglutarate <=> 3-Methyl-2-oxobutanoic acid + L-Glutamate (R01214, EC 2.6.1.42). Catalysed by branched-chain amino acid aminotransferase: Slin_1098, Slin_5563.
(6) New starting compound: 2-Oxobutanoate => (S)-2-Aceto-2-hydroxybutanoate. Pyruvate + 2-Oxobutanoate <=> (S)-2-Aceto-2-hydroxybutanoate + CO2 (R08648, EC 2.2.1.6). Catalysed by acetolactate synthase I/II/III large subunit: Slin_5914; acetolactate synthase I/III small subunit: Slin_5913.
(7) (S)-2-Aceto-2-hydroxybutanoate <=> (R)-3-Hydroxy-3-methyl-2-oxopentanoate (R05069, EC 1.1.1.86). Catalysed by ketol-acid reductoisomerase: Slin_5912.
(8) (R)-3-Hydroxy-3-methyl-2-oxopentanoate <=> (R)-2,3-Dihydroxy-3-methylpentanoate. (R)-2,3-Dihydroxy-3-methylpentanoate + NADP+ <=> (R)-3-Hydroxy-3-methyl-2-oxopentanoate + NADPH + H+ (R05068, EC 1.1.1.86). Catalysed by ketol-acid reductoisomerase: Slin_5912.
(9) (R)-2,3-Dihydroxy-3-methylpentanoate => (S)-3-Methyl-2-oxopentanoic acid. (R)-2,3-Dihydroxy-3-methylpentanoate <=> (S)-3-Methyl-2-oxopentanoic acid + H2O (R05070, EC 4.2.1.9). Catalysed by dihydroxy-acid dehydratase: Slin_5915.
(10) (S)-3-Methyl-2-oxopentanoic acid => L-Isoleucine. L-Isoleucine + 2-Oxoglutarate <=> (S)-3-Methyl-2-oxopentanoic acid + L-Glutamate (R02199, EC 2.6.1.42). Catalysed by branched-chain amino acid aminotransferase: Slin_1098, Slin_5563.

[Isoleucine biosynthesis, pyruvate => 2-oxobutanoate (module M00535, complete in this genome)]
(1) Pyruvate => (R)-2-Methylmalate. Acetyl-CoA + Pyruvate + H2O <=> (R)-2-Methylmalate + CoA (R07399, EC 2.3.3.21). Catalysed by (R)-citramalate synthase: Slin_5900.
(2) (R)-2-Methylmalate => 2-Methylmaleate. (R)-2-Methylmalate <=> 2-Methylmaleate + H2O (R03896, EC 4.2.1.35). Catalysed by 3-isopropylmalate/(R)-2-methylmalate dehydratase large subunit: Slin_5902; 3-isopropylmalate/(R)-2-methylmalate dehydratase small subunit: Slin_5901.
(3) 2-Methylmaleate => D-erythro-3-Methylmalate. 2-Methylmaleate + H2O <=> D-erythro-3-Methylmalate (R03898, EC 4.2.1.35). Catalysed by 3-isopropylmalate/(R)-2-methylmalate dehydratase large subunit: Slin_5902; 3-isopropylmalate/(R)-2-methylmalate dehydratase small subunit: Slin_5901.
(4) D-erythro-3-Methylmalate => 2-Oxobutanoate. 2-Oxobutanoate + CO2 + NADH + H+ <=> D-erythro-3-Methylmalate + NAD+ (R00994, EC 1.1.1.85). Catalysed by 3-isopropylmalate dehydrogenase: Slin_5898.

[Leucine biosynthesis, 2-oxoisovalerate => 2-oxoisocaproate (module M00432, complete in this genome)]
(1) 3-Methyl-2-oxobutanoic acid + Acetyl-CoA => alpha-Isopropylmalate. alpha-Isopropylmalate + CoA <=> Acetyl-CoA + 3-Methyl-2-oxobutanoic acid + H2O (R01213, EC 2.3.3.13). Catalysed by 2-isopropylmalate synthase: Slin_5897.
(2) alpha-Isopropylmalate <=> (2R,3S)-3-Isopropylmalate. alpha-Isopropylmalate <=> 2-Isopropylmaleate + H2O (R03968, EC 4.2.1.33). Catalysed by 3-isopropylmalate/(R)-2-methylmalate dehydratase large subunit: Slin_5902; 3-isopropylmalate/(R)-2-methylmalate dehydratase small subunit: Slin_5901. Then: (2R,3S)-3-Isopropylmalate <=> 2-Isopropylmaleate + H2O (R04001, EC 4.2.1.33). Catalysed by 3-isopropylmalate/(R)-2-methylmalate dehydratase large subunit: Slin_5902; 3-isopropylmalate/(R)-2-methylmalate dehydratase small subunit: Slin_5901.
(3) (2R,3S)-3-Isopropylmalate => 4-Methyl-2-oxopentanoate. (2R,3S)-3-Isopropylmalate + NAD+ <=> (2S)-2-Isopropyl-3-oxosuccinate + NADH + H+ (R04426, EC 1.1.1.85). Catalysed by 3-isopropylmalate dehydrogenase: Slin_5898. Then: 4-Methyl-2-oxopentanoate + CO2 <=> (2S)-2-Isopropyl-3-oxosuccinate (R01652). Non-enzymatic.

[Further reactions]
* L-Threonine => 2-Oxobutanoate. L-Threonine <=> 2-Oxobutanoate + Ammonia (R00996, EC 4.3.1.19). Catalysed by threonine dehydratase: Slin_5911.
* 3-Methyl-2-oxobutanoic acid <=> L-Valine. L-Valine + Pyruvate <=> 3-Methyl-2-oxobutanoic acid + L-Alanine (R01215, EC 2.6.1.66). Catalysed by alanine-synthesizing transaminase: Slin_1914.
* L-Leucine <=> 4-Methyl-2-oxopentanoate. L-Leucine + 2-Oxoglutarate <=> 4-Methyl-2-oxopentanoate + L-Glutamate (R01090, EC 2.6.1.42). Catalysed by branched-chain amino acid aminotransferase: Slin_1098, Slin_5563.

[Modules complete in this genome]
* Valine/isoleucine biosynthesis, pyruvate => valine / 2-oxobutanoate => isoleucine (M00019)
* Isoleucine biosynthesis, pyruvate => 2-oxobutanoate (M00535)
* Isoleucine biosynthesis, threonine => 2-oxobutanoate => isoleucine (M00570)
* Leucine biosynthesis, 2-oxoisovalerate => 2-oxoisocaproate (M00432)
